Protein homeostasis > protein quality control > ER Quality Control (ERQC) machinery > BiP chaperone system > ERdj3B-BiP-SDF2 chaperone complex > chaperone component BiP
Anthoceros agrestis, MapMan bin assignment (PLAZA 5.0)

Identifier: 19.1.1.2.1.1
Parent bin: Protein homeostasis > protein quality control > ER Quality Control (ERQC) machinery > BiP chaperone system > ERdj3B-BiP-SDF2 chaperone complex

Genes assigned to this bin (1):
- AagrBONN_evm.TU.Sc2ySwM_117.3412
